N-acetylneuraminate metabolism in Hyunsoonleella flava

Class: Amino-sugar metabolism. Proteins placed by automatic annotation (unreviewed entries).

Member: N-acylneuraminate cytidylyltransferase (EC 2.7.7.43). Genes: EYD45_08775 (A0A4Q9FEG1)
  an N-acylneuraminate + CTP = a CMP-N-acyl-beta-neuraminate + diphosphate [RHEA:11344]
